A KEGG organism pathway
Organism: Gluconobacter frateurii (Prokaryotes > Bacteria > Alphaproteobacteria > Gluconobacter)
Projected from a reference pathway through KEGG orthologs, so not all of it need apply to this organism.

## Genes
* MKW11_13770: alkaline phosphatase family protein [K01114; EC 3.1.4.3]
* MKW11_13785: phospholipase C, phosphocholine-specific [K01114; EC 3.1.4.3]
* MKW11_13965: phospholipase C, phosphocholine-specific [K01114; EC 3.1.4.3]
* MKW11_09620: 3-deoxy-7-phosphoheptulonate synthase class II [K01626; EC 2.5.1.54]
* trpE (MKW11_14390): anthranilate synthase component I [K01657; EC 4.1.3.27]
* MKW11_14395: aminodeoxychorismate/anthranilate synthase component II [K01658; EC 4.1.3.27]
* MKW11_07100: ABC transporter ATP-binding protein [K02031]
* MKW11_12860: ABC transporter ATP-binding protein [K02031]
* MKW11_13660: ATP-binding cassette domain-containing protein [K02032]
* MKW11_07095: ABC transporter permease [K02033]
* MKW11_12850: ABC transporter permease [K02033]
* MKW11_13675: ABC transporter permease [K02033]
* MKW11_07090: ABC transporter permease [K02034]
* MKW11_12855: ABC transporter permease [K02034]
* MKW11_13670: ABC transporter permease [K02034]
* MKW11_09370: ABC transporter substrate-binding protein [K02035]
* MKW11_12845: ABC transporter substrate-binding protein [K02035]
* MKW11_13680: ABC transporter substrate-binding protein [K02035]
* MKW11_03120: ABC transporter ATP-binding protein [K02052]
* MKW11_03125: extracellular solute-binding protein [K02055]
* secA (MKW11_08610): preprotein translocase subunit SecA [K03070; EC 7.4.2.8]
* secB (MKW11_09805): protein-export chaperone SecB [K03071]
* secE (MKW11_06895): preprotein translocase subunit SecE [K03073]
* secG (MKW11_14375): preprotein translocase subunit SecG [K03075]
* secY (MKW11_01950): preprotein translocase subunit SecY [K03076]
* ffh (MKW11_01055): signal recognition particle protein [K03106; EC 3.6.5.4]
* ftsY (MKW11_02845): fused signal recognition particle receptor [K03110]
* yajC (MKW11_09025): preprotein translocase subunit YajC [K03210]
* yidC (MKW11_09170): YidC/Oxa1 family membrane protein insertase [K03217]
* hfq (MKW11_02490): host factor-I protein [K03666]
* MKW11_02935: PhzF family phenazine biosynthesis protein [K06998; EC 5.3.3.17]
* trbL (MKW11_12230): type IV secretion system protein TrbL [K07344]
* MKW11_05800: DMT family transporter [K09936]
* MKW11_13665: ABC transporter ATP-binding protein [K10823]
* ribD (MKW11_05260): bifunctional diaminohydroxyphosphoribosylaminopyrimidine deaminase/5-amino-6-(5-phosphoribosylamino)uracil reductase RibD [K11752; EC 3.5.4.26, 1.1.1.193]
* MKW11_01905: efflux transporter outer membrane subunit [K18139]
* MKW11_02105: efflux transporter outer membrane subunit [K18139]
* MKW11_03720: efflux transporter outer membrane subunit [K18139]
* MKW11_07290: efflux transporter outer membrane subunit [K18139]
* MKW11_12010: efflux transporter outer membrane subunit [K18139]
* MKW11_12895: efflux transporter outer membrane subunit [K18139]
* MKW11_12950: efflux transporter outer membrane subunit [K18139]
* MKW11_13295: efflux transporter outer membrane subunit [K18139]
* trbJ (MKW11_12225): type IV secretion system protein TrbJ [K20266]
* trbB (MKW11_12205): P-type conjugative transfer ATPase TrbB [K20527; EC 7.4.2.8]
* trbB (MKW11_12475): P-type conjugative transfer ATPase TrbB [K20527; EC 7.4.2.8]
* trbE (MKW11_12220): conjugal transfer protein TrbE [K20530; EC 7.4.2.8]
* trbG (MKW11_12240): type IV secretion system protein TrbG [K20532]

The pathway described above: Quorum sensing - Gluconobacter frateurii
KEGG pathway gfa02024
Class: Cellular Processes > Cellular community - prokaryotes
